O-Antigen nucleotide sugar biosynthesis - Kibdelosporangium phytohabitans
KEGG pathway kphy00541
Organism: Kibdelosporangium phytohabitans (Prokaryotes > Bacteria > Actinomycetota > Kibdelosporangium)
Genes are placed on KEGG's reference pathway by orthology. The organism may not use every step.
Class: Metabolism > Glycan biosynthesis and metabolism

The O-antigen is a repetitive glycan polymer with a repeat unit of two to six sugar residues, and comprises the outermost and immunogenic domain of the lipopolysaccharide (map00540). Most of the sugar residues are derived from nucleotide sugars and the genes for their biosynthesis seem to be well conserved among Gram-negative bacterial species. They include UDP-sugars synthesized from Glc-1P via UDP-Glc or from GlcNAc-1P via UDP-GlcNAc, GDP-sugars synthesized from Fru-6P via GDP-Man, and dTDP-sugars and CDP-sugars synthesized from Glc-1P via dTDP-Glc and CDP-Glc, respectively. CMP-sugars are also synthesized from UDP-GlcNAc. The O-antigen nucleotide sugar biosynthesis genes often form gene clusters with glycosyltransferase genes and other processing genes such as for translocation and polymerization.

dTDP-L-Rha biosynthesis, Glc-1P => dTDP-L-Rha (module M00793, complete in this genome)
1) D-Glucose 1-phosphate => dTDP-glucose. dTTP + D-Glucose 1-phosphate <=> Diphosphate + dTDP-glucose (R02328, EC 2.7.7.24). Catalysed by glucose-1-phosphate thymidylyltransferase: AOZ06_22650, AOZ06_23345, AOZ06_32290, AOZ06_50125.
2) dTDP-glucose => dTDP-4-oxo-6-deoxy-D-glucose. dTDP-glucose <=> dTDP-4-oxo-6-deoxy-D-glucose + H2O (R06513, EC 4.2.1.46). Catalysed by dTDP-glucose 4,6-dehydratase: AOZ06_23385, AOZ06_29650, AOZ06_48225.
3) dTDP-4-oxo-6-deoxy-D-glucose <=> dTDP-4-dehydro-beta-L-rhamnose (R06514, EC 5.1.3.13). Catalysed by dTDP-4-dehydrorhamnose 3,5-epimerase: AOZ06_50985.
4) dTDP-4-dehydro-beta-L-rhamnose => dTDP-L-rhamnose. dTDP-L-rhamnose + NADP+ <=> dTDP-4-dehydro-beta-L-rhamnose + NADPH + H+ (R02777, EC 1.1.1.133). Catalysed by dTDP-4-dehydrorhamnose reductase: AOZ06_48220.

ADP-LDmanHep biosynthesis, sedoheptulose-7P => ADP-LDmanHep (module M00064, partly present)
1) Sedoheptulose 7-phosphate <=> D-glycero-beta-D-manno-Heptose 7-phosphate (R05645, EC 5.3.1.28). Catalysed by D-sedoheptulose 7-phosphate isomerase: AOZ06_29605.
2) D-glycero-beta-D-manno-Heptose 7-phosphate => D-glycero-beta-D-manno-Heptose 1,7-bisphosphate. Reaction R05646. No gene is listed for this step.
3) D-glycero-beta-D-manno-Heptose 1,7-bisphosphate => D-glycero-beta-D-manno-Heptose 1-phosphate. D-glycero-beta-D-manno-Heptose 1,7-bisphosphate + H2O <=> D-glycero-beta-D-manno-Heptose 1-phosphate + Orthophosphate (R05647, EC 3.1.3.82). Catalysed by D-glycero-D-manno-heptose 1,7-bisphosphate phosphatase: AOZ06_29625.
4) D-glycero-beta-D-manno-Heptose 1-phosphate => ADP-D-glycero-beta-D-manno-heptose. ATP + D-glycero-beta-D-manno-Heptose 1-phosphate <=> Diphosphate + ADP-D-glycero-beta-D-manno-heptose (R05644, EC 2.7.7.70). Catalysed by D-glycero-beta-D-manno-heptose 1-phosphate adenylyltransferase: AOZ06_29590.
5) ADP-D-glycero-beta-D-manno-heptose => ADP-L-glycero-beta-D-manno-heptose. Reaction R05176. No gene is listed for this step.

GDP-DDmanHep biosynthesis, sedoheptulose-7P => GDP-DDmanHep (module M01028, partly present)
1) Sedoheptulose 7-phosphate <=> D-glycero-alpha-D-manno-Heptose 7-phosphate (R09769, EC 5.3.1.28). Catalysed by D-sedoheptulose 7-phosphate isomerase: AOZ06_29605.
2) D-glycero-alpha-D-manno-Heptose 7-phosphate => D-glycero-alpha-D-manno-Heptose 1,7-bisphosphate. Reaction R09770. No gene is listed for this step.
3) D-glycero-alpha-D-manno-Heptose 1,7-bisphosphate => D-glycero-alpha-D-manno-Heptose 1-phosphate. D-glycero-alpha-D-manno-Heptose 1,7-bisphosphate + H2O <=> D-glycero-alpha-D-manno-Heptose 1-phosphate + Orthophosphate (R09771, EC 3.1.3.83). Catalysed by D-glycero-D-manno-heptose 1,7-bisphosphate phosphatase: AOZ06_29625.
4) D-glycero-alpha-D-manno-Heptose 1-phosphate => GDP-D-glycero-alpha-D-manno-heptose. Reaction R09772. No gene is listed for this step.

Further reactions
  UDP-glucose => UDP-glucuronate. UDP-glucose + H2O + 2 NAD+ <=> UDP-glucuronate + 2 NADH + 2 H+ (R00286, EC 1.1.1.22). Catalysed by UDPglucose 6-dehydrogenase: AOZ06_00385, AOZ06_29630, AOZ06_50825.
  D-Glucose 1-phosphate <=> CDP-glucose. CTP + D-Glucose 1-phosphate <=> Diphosphate + CDP-glucose (R00956, EC 2.7.7.33). Catalysed by glucose-1-phosphate cytidylyltransferase: AOZ06_51000.
  UDP-N-acetyl-alpha-D-glucosamine => UDP-N-acetyl-2-amino-2-deoxy-D-glucuronate. UDP-N-acetyl-alpha-D-glucosamine + 2 NAD+ + H2O <=> UDP-N-acetyl-2-amino-2-deoxy-D-glucuronate + 2 NADH + 2 H+ (R00421, EC 1.1.1.136). Catalysed by UDP-N-acetyl-D-glucosamine dehydrogenase: AOZ06_47205.
  UDP-N-acetyl-D-mannosamine => UDP-N-acetyl-D-mannosaminouronate. UDP-N-acetyl-D-mannosamine + 2 NAD+ + H2O <=> UDP-N-acetyl-D-mannosaminouronate + 2 NADH + 2 H+ (R03317, EC 1.1.1.336). Catalysed by UDP-N-acetyl-D-mannosaminuronic acid dehydrogenase: AOZ06_07185.
  D-Mannose 1-phosphate <=> GDP-mannose. GTP + D-Mannose 1-phosphate <=> Diphosphate + GDP-mannose (R00885, EC 2.7.7.13). Catalysed by mannose-1-phosphate guanylyltransferase: AOZ06_48170.
  D-Glucose 1-phosphate <=> UDP-glucose. UTP + D-Glucose 1-phosphate <=> Diphosphate + UDP-glucose (R00289, EC 2.7.7.9). Catalysed by UTP--glucose-1-phosphate uridylyltransferase: AOZ06_05555.
  N-Acetyl-alpha-D-glucosamine 1-phosphate => UDP-N-acetyl-alpha-D-glucosamine. UTP + N-Acetyl-alpha-D-glucosamine 1-phosphate <=> Diphosphate + UDP-N-acetyl-alpha-D-glucosamine (R00416, EC 2.7.7.23). Catalysed by bifunctional UDP-N-acetylglucosamine pyrophosphorylase / glucosamine-1-phosphate N-acetyltransferase: glmU (AOZ06_05820).

Compounds on the reference map, across all species
UDP-glucose; UDP-N-acetyl-alpha-D-glucosamine; UDP-alpha-D-galactose; D-Fructose 6-phosphate; GDP-mannose; D-Glucose 1-phosphate; CMP-N-acetylneuraminate; UDP-glucuronate; UDP-N-acetyl-D-galactosamine; N-Acetylneuraminate; D-Mannose 6-phosphate; GDP-L-fucose; CDP-glucose; UDP-D-galacturonate; D-Mannose 1-phosphate; N-Acetyl-D-mannosamine; dTDP-4-dehydro-beta-L-rhamnose; dTDP-glucose; UDP-N-acetyl-D-mannosamine; CDP-4-dehydro-6-deoxy-D-glucose; GDP-4-dehydro-6-deoxy-D-mannose; CDP-abequose; UDP-L-iduronate; GDP-6-deoxy-D-talose; GDP-6-deoxy-D-mannose; dTDP-6-deoxy-beta-L-talose; dTDP-L-rhamnose; CDP-3,6-dideoxy-D-glucose; CDP-3,6-dideoxy-D-mannose; UDP-alpha-D-galactofuranose; dTDP-4-amino-4,6-dideoxy-D-glucose; CDP-4-dehydro-3,6-dideoxy-D-glucose; dTDP-4-amino-4,6-dideoxy-D-galactose; N-Acetyl-alpha-D-glucosamine 1-phosphate; UDP-N-acetyl-2-amino-2-deoxy-D-glucuronate; UDP-2-acetamido-4-dehydro-2,6-dideoxyglucose; UDP-2-acetamido-4-amino-2,4,6-trideoxy-alpha-D-glucose; dTDP-4-acetamido-4,6-dideoxy-D-glucose; UDP-N-acetyl-D-mannosaminouronate; dTDP-D-fucose; dTDP-4-oxo-6-deoxy-D-glucose; dTDP-3-oxo-6-deoxy-D-glucose; dTDP-3-amino-3,6-dideoxy-D-glucose; UDP-N-acetyl-D-galactosaminuronic acid; CDP-4-dehydro-3,6-dideoxy-D-glucose epimer; CDP-ascarylose; UDP-2,3-diacetamido-2,3-dideoxy-alpha-D-glucuronate; UDP-2,3-diacetamido-2,3-dideoxy-alpha-D-mannuronate; UDP-2-acetamido-2,6-dideoxy-beta-L-arabino-hexos-4-ulose; dTDP-3-amino-3,6-dideoxy-alpha-D-galactopyranose; dTDP-3-dehydro-6-deoxy-alpha-D-galactopyranose; UDP-4-amino-4,6-dideoxy-N-acetyl-beta-L-altrosamine; UDP-2,4-bis(acetamido)-2,4,6-trideoxy-beta-L-altropyranose; 2,4-Bis(acetamido)-2,4,6-trideoxy-beta-L-altropyranose; Pseudaminic acid; CMP-pseudaminic acid; dTDP-3-acetamido-3,6-dideoxy-alpha-D-galactopyranose; UDP-2-acetamido-3-amino-2,3-dideoxy-alpha-D-glucuronate; UDP-2-acetamido-2-deoxy-alpha-D-ribo-hex-3-uluronate; dTDP-4-acetamido-4,6-dideoxy-alpha-D-galactose; GDP-4-dehydro-3,6-dideoxy-alpha-D-mannose; GDP-beta-L-colitose; GDP-4-amino-4,6-dideoxy-alpha-D-mannose; GDP-4-acetamido-4,6-dideoxy-alpha-D-mannose; dTDP-alpha-D-fucofuranose; UDP-2-acetamido-2,6-dideoxy-beta-L-talose; UDP-2-acetamido-2,6-dideoxy-beta-L-lyxo-4-hexulose; UDP-N-acetyl-beta-L-fucosamine; UDP-2-acetamido-2-deoxy-alpha-D-galacturonamide; UDP-2,3-dideoxy-2-acetamido-3-acetamidino-alpha-D-mannuronic acid; UDP-2-acetamido-4-(D-alanylamino)-2,4,6-trideoxy-alpha-D-glucopyranose; UDP-2-acetamido-4-(D-alanylamino)-2,4,6-trideoxy-alpha-D-mannopyranose; 2-Acetamido-4-(D-alanylamino)-2,4,6-trideoxy-D-mannopyranose; 5-N-Acetyl-7-N-(D-alanyl)-legionaminic acid; CMP-5-N-acetyl-7-N-(D-alanyl)-legionaminic acid; UDP-2,4-diacetamido-2,4,6-trideoxy-beta-L-idose; UDP-2,4-diacetamido-2,4,6-trideoxy-beta-L-gulose; 2,4-Diacetamido-2,4,6-trideoxy-beta-L-gulose; 5,7-Diacetamido-3,5,7,9-tetradeoxy-L-glycero-D-galacto-non-2-ulosonic acid; CMP-5,7-diacetamido-3,5,7,9-tetradeoxy-L-glycero-D-galacto-non-2-ulosonic acid; dTDP-3-acetamido-3,6-dideoxy-alpha-D-glucose; UDP-2-acetamido-2,6-dideoxy-beta-L-mannose; UDP-2-acetamido-2,6-dideoxy-beta-L-glucose; UDP-2-acetamido-2,6-dideoxy-alpha-D-galactose; UDP-2-acetamido-2,6-dideoxy-alpha-D-glucose; UDP-2,6-dideoxy-2-acetamidino-beta-L-galactose; UDP-4-amino-4,6-dideoxy-N-acetyl-beta-L-idosamine; GDP-N-formyl-alpha-D-perosamine; UDP-2-acetamido-4-amino-2,4,6-trideoxy-D-galactose; UDP-2-acetamido-2-deoxy-L-altruronic acid

Modules complete in this genome
  dTDP-L-Rha biosynthesis, Glc-1P => dTDP-L-Rha (M00793)

Related pathways
  Amino sugar and nucleotide sugar metabolism
